# Chromatin organisation

Organism: Zea mays
Source: MapMan bin assignment (MapMan store resource 537)

Chromatin organisation > chromatin structure (106):
- LOC100502113 (Histone H3)
- Zm00001d044742
- Zm00001d027775
- LOC103635780 (histone H4)
- LOC103634743 (protein MEI2-like 4)
- LOC100280617 (HMG box family protein)
- Zm00001d021707
- LOC100273030 (histone H2B.1)
- LOC103649716 (histone H4)
- LOC100281533 (uncharacterized LOC100281533)
- LOC100274138 (Histone H2A)
- LOC100216551 (uncharacterized LOC100216551)
- MNB1B (DNA-binding protein MNB1B)
- LOC100382582 (histone one (H1))
- LOC100216750 (uncharacterized LOC100216750)
- Zm00001d007553
- LOC103643930 (probable histone H2AXa)
- LOC100274242 (histone H2B.3)
- LOC103646477 (histone H3.2)
- LOC103641644 (histone H3.2)
- LOC103641629 (histone H3.2)
- LOC109944069 (HMG1/2-like protein)
- LOC100192589 (Histone H3.2)
- LOC103638137 (histone H3.3)
- LOC100194327 (Histone H2A)
- Zm00001d002546
- Zm00001d025335
- LOC542385 (histone I)
- LOC100273269 (Histone H2A)
- LOC542658 (HMG-like nucleosome/chromatin assembly factor D)
- LOC100273666 (uncharacterized LOC100273666)
- Zm00001d020584
- LOC100501512 (Histone H2A)
- LOC100273753 (Histone H2A)
- LOC103647911 (histone H2B.2-like)
- LOC103625929 (probable histone H2AXa)
- Zm00001d018293
- Zm00001d021477
- Zm00001d012668
- LOC100282268 (uncharacterized LOC100282268)
- LOC103629234 (histone H2A.2.1)
- LOC103636280 (uncharacterized LOC103636280)
- LOC100273745 (Histone H2B)
- Zm00001d033146
- Zm00001d026225
- LOC100501458 (Histone H2B)
- LOC100277834 (uncharacterized LOC100277834)
- LOC103636448 (histone H3.2)
- LOC103631001 (histone H2A.2.1)
- LOC100278340 (uncharacterized LOC100278340)
- LOC103647254 (histone H2B.5)
- LOC103625810 (histone H1-like)
- LOC100194139 (uncharacterized LOC100194139)
- LOC115072890 (LOC100381276-like pseudogene)
- LOC541964 (histone H1-like protein)
- LOC103635957 (eukaryotic translation initiation factor 4G)
- LOC100501984 (Histone H2A)
- LOC103626062 (protein DEK)
- LOC103626054 (histone H4)
- LOC100502158 (Histone H2B)
- LOC100383617 (Histone H2A)
- LOC103639303 (Histone H2A)
- Zm00001d021422
- LOC103627323 (histone H3.3)
- LOC100192931 (histone H4)
- LOC100273491 (histone H2B.4)
- LOC541973 (histone one (H1) 101)
- LOC103643665 (protein DEK)
- Zm00001d015078
- LOC103634846 (histone H4)
- LOC114711033 (uncharacterized LOC114711033)
- LOC103634138 (uncharacterized LOC103634138)
- Zm00001d035618
- Zm00001d031574
- Zm00001d052588
- LOC103638138 (histone H1-like)
- LOC103631010 (histone H4)
- LOC100274083 (uncharacterized LOC100274083)
- LOC542301 (histone 2B5)
- Zm00001d002543
- LOC100216638 (uncharacterized LOC100216638)
- LOC100284781 (uncharacterized LOC100284781)
- LOC103651039 (histone H4)
- LOC103635441 (probable histone H2A)
- LOC100277069 (uncharacterized LOC100277069)
- LOC103629514 (histone H3.2)
- LOC541952 (nucleosome/chromatin assembly factor D)
- LOC103636523 (histone H4)
- LOC100381287 (histone H3.3)
- LOC100501306 (Histone H2B)
- LOC100501614 (uncharacterized LOC100501614)
- LOC103638044 (histone H3.2)
- LOC100193014 (histone2b 2)
- Zm00001d003725
- Zm00001d026226
- LOC107648867 (uncharacterized LOC107648867)
- LOC100192746 (histone H3)
- LOC103504712 (histone H2A)
- LOC103650575 (histone H3.2)
- LOC103653610 (histone H3.2)
- Zm00001d045964
- LOC103640970 (probable histone H2AXb)
- LOC100192792 (Histone H2B)
- Zm00001d040187
- LOC103650830 (protein DEK-like)
- LOC100501869 (putative histone H2A.4)

Chromatin organisation > histone chaperone activities (36):
LOC100384176 Zm00001d053644 LOC100194075 LOC103632188 LOC542113 LOC542545 LOC542546 LOC103643702 LOC103650918 LOC542588 LOC103628047 LOC103650893 LOC103655968 LOC100194325 Zm00001d020199 LOC100501318 LOC103635303 LOC103653429 LOC542007 LOC103630072 LOC100286286 Zm00001d012351 LOC542087 LOC101027138 LOC103649649
LOC542084 LOC100283736 LOC100279994 LOC100383529 LOC541933 LOC100278623 Zm00001d033533 LOC100101530 LOC541934 Zm00001d045909 LOC542654

Chromatin organisation > post-translational histone modification (260):
Zm00001d009466, LOC100273924, Zm00001d012979, Zm00001d044178, Zm00001d030437, Zm00001d034166, LOC100191624, Zm00001d011868, Zm00001d014699, LOC103637393, LOC100282408, LOC100383928, HDA108, LOC100194312, Zm00001d040934, LOC100279759, LOC103652628, LOC100384613, LOC100284587, LOC100191640, LOC100283532, LOC100276374, LOC100284915, LOC541953, LOC103626550,
LOC541883, LOC103635437, LOC100276756, LOC100274024, LOC100284830, LOC100278570, LOC103639146, LOC100283454, LOC103649567, LOC103641512, LOC100381553, LOC542103, LOC542089, Zm00001d042649, LOC100193399, LOC100280021, LOC100383546, LOC103636373, LOC542075, Zm00001d024608, LOC100283446, LOC542355, LOC100193016, LOC100383451, LOC100281525,
LOC103626493, LOC100279769, LOC100280497, LOC100282875, LOC100273539, LOC103635264, LOC100279451, Zm00001d025491, LOC100273660, LOC103652991, LOC100383674, LOC100280056, LOC103632410, LOC103631461, LOC100285536, LOC103643335, LOC542636, LOC100383440, Zm00001d045760, LOC541932, LOC103642258, LOC103647333, Zm00001d044165, LOC103646802, LOC100279610,
Zm00001d049007, Zm00001d044020, LOC103628047, LOC100382843, LOC100285738, LOC100282463, Zm00001d036294, LOC103645322, LOC100501853, LOC541972, LOC541950, Zm00001d040405, LOC103643167, LOC100194382, LOC542568, LOC100857061, LOC100501309, LOC103652593, LOC103653787, LOC100276211, LOC109461487, LOC100192749, LOC103627629, LOC100216933, LOC541931,
LOC100382051, LOC542076, LOC100194363, Zm00001d047433, LOC100281678, LOC100284576, LOC100191291, LOC100279228, LOC100274000, Zm00001d013832, mbd111, LOC100193023, LOC100382023, LOC100283247, LOC100383032, LOC103636508, LOC100191692, LOC100272912, LOC100216893, Zm00001d030914, LOC103637041, Zm00001d032143, Zm00001d008941, Zm00001d007685, LOC103654141,
LOC100276329, LOC103640927, LOC103654967, LOC100384382, LOC103650592, LOC103636385, LOC103631512, LOC109946065, LOC100276938, LOC103650456, LOC100273130, LOC103654986, LOC100277470, LOC103637730, LOC100284452, LOC100383419, LOC100192074, LOC103634740, LOC100281596, LOC100502265, LOC103636832, LOC103653034, LOC542124, LOC542545, LOC103635648,
LOC100285109, LOC541955, mbd101, LOC101027153, LOC100283842, LOC542662, LOC100384745, LOC100280358, LOC103652281, LOC103633326, LOC100284230, LOC100279470, LOC541970, LOC103641305, LOC100216826, LOC103647380, LOC100284260, LOC103629312, mbd108, LOC100282973, LOC103642296, LOC103633287, LOC100273936, LOC100501391, LOC100280238,
LOC109942598, LOC103628274, LOC100283897, LOC100283100, LOC100274676, LOC100192531, Zm00001d028496, LOC100191882, LOC100285586, LOC100274588, LOC100381880, LOC100194119, LOC100216901, LOC100381502, Zm00001d014548, LOC100286103, Zm00001d022469, LOC103643664, LOC100273578, LOC103636371, LOC100381518, LOC103637334, LOC100284072, LOC542683, LOC103650859,
LOC103643702, LOC100276617, LOC103643715, LOC542512, LOC100283630, LOC100273857, LOC103634319, LOC115072891, LOC100274131, LOC103627591, LOC103634765, LOC100191229, LOC100274188, LOC542096, LOC100284501, Zm00001d051261, LOC100275405, LOC103654144, LOC100125653, LOC542678, LOC103626296, LOC103651525, LOC100286231, LOC542659, LOC100502202,
LOC103649605, LOC103655280, LOC100217096, LOC100193423, LOC100382790, Zm00001d009751, LOC100216954, LOC103650870, Zm00001d033410, LOC103653960, LOC100194333, LOC541956, LOC100282179, Zm00001d033967, LOC100194077, LOC100282548, LOC100273862, LOC100193206, LOC103634938, LOC541954, Zm00001d046903, LOC103638377, LOC103627761, LOC103636374, LOC100283168,
LOC100383891, LOC109944078, LOC100284042, LOC100284916, LOC100281215, LOC103649898, LOC100193058, LOC100192747, LOC100273615, LOC100193116

Chromatin organisation > nucleosome remodeling (115):
LOC100101544, LOC100126928, LOC100191262, LOC100191457, LOC100191624, LOC100191667, LOC100191936, LOC100193210, LOC100194045, LOC100216783, LOC100216988, LOC100217300, LOC100272356, LOC100272912, LOC100273087, LOC100273116, LOC100273414, LOC100273430, LOC100273530, LOC100273936, LOC100274561, LOC100276166, LOC100276726, LOC100277497, LOC100278266,
LOC100278915, LOC100279196, LOC100279309, LOC100279731, LOC100279759, LOC100279908, LOC100280646, LOC100280831, LOC100281422, LOC100281438, LOC100282179, LOC100284260, LOC100284452, LOC100284728, LOC100285161, LOC100285175, LOC100285229, LOC100381599, LOC100381929, LOC100382533, LOC100382816, LOC100383118, LOC100383349, LOC100383414, LOC100383801,
LOC100383901, LOC100383943, LOC100384583, LOC100501624, LOC100501760, LOC100501915, LOC100502282, LOC100502292, LOC100502463, LOC103625928, LOC103627774, LOC103630726, LOC103630794, LOC103631596, LOC103632089, LOC103632668, LOC103633143, LOC103633189, LOC103633219, LOC103633493, LOC103633530, LOC103633535, LOC103633565, LOC103634582, LOC103634873,
LOC103634945, LOC103635205, LOC103635335, LOC103636162, LOC103636241, LOC103636595, LOC103637646, LOC103637982, LOC103638113, LOC103639629, LOC103640309, LOC103640745, LOC103641705, LOC103642087, LOC103643932, LOC103644196, LOC103645381, LOC103646072, LOC103646558, LOC103647086, LOC103647451, LOC103647692, LOC103647820, LOC103648172, LOC103648226,
LOC103649249, LOC103649923, LOC103650180, LOC103651374, LOC103653935, LOC109940767, LOC542084, Zm00001d014164, Zm00001d016827, Zm00001d031593, Zm00001d033410, Zm00001d042080, Zm00001d043915, Zm00001d049001, Zm00001d052590

Chromatin organisation > DNA methylation (98):
- LOC103643440 (endoribonuclease Dicer homolog 3b)
- LOC100382817 (uncharacterized LOC100382817)
- LOC103641317 (protein CHROMATIN REMODELING 35)
- Zm00001d016297
- LOC103632186 (E3 ubiquitin-protein ligase ORTHRUS 2)
- LOC100191231 (uncharacterized LOC100191231)
- mbd115 (methyl binding domain 115)
- LOC103637710 (uncharacterized LOC103637710)
- LOC103638395 (Protein MICRORCHIDIA 6)
- LOC100217197 (uncharacterized LOC100217197)
- LOC100501293 (uncharacterized LOC100501293)
- LOC103652548 (uncharacterized LOC103652548)
- LOC100285236 (BAH domain containing protein)
- met5 (DNA methyl transferase5)
- LOC103643376 (zinc finger CCCH domain-containing protein 44)
- Zm00001d021798
- LOC100272891 (Ribonuclease 3-like protein 2)
- LOC103647182 (protein ENHANCED DOWNY MILDEW 2)
- LOC103645921 (uncharacterized LOC103645921)
- mbd101 (methyl-binding domain 101)
- LOC100273133 (uncharacterized LOC100273133)
- LOC100381483 (RNA-binding (RRM/RBD/RNP motifs) family protein)
- LOC103633601 (SNF2 domain-containing protein CLASSY 1)
- LOC103635834 (Protein RNA-directed DNA methylation 3)
- LOC100382110 (putative XH domain family protein)
- LOC100383723 (uncharacterized LOC100383723)
- LOC103634825 (factor of DNA methylation 1)
- LOC103642225 (Increased DNA methylation 1)
- LOC100277391 (Protein CHROMATIN REMODELING 35)
- LOC103637577 (RNA polymerase II C-terminal domain phosphatase-like 1)
- LOC103631592 (protein RNA-directed DNA methylation 3)
- LOC100273822 (putative C3HC zinc finger-like family protein)
- LOC100193832 (uncharacterized LOC100193832)
- LOC541963 (chromatin complex subunit A101)
- Zm00001d011868
- LOC541826 (uncharacterized LOC541826)
- Zm00001d053269
- LOC100304405 (uncharacterized LOC100304405)
- mbd109 (methyl binding domain 109)
- LOC100280164 (uncharacterized LOC100280164)
- LOC103643660 (factor of DNA methylation 1)
- LOC100275405 (uncharacterized LOC100275405)
- LOC103651104 (protein MICRORCHIDIA 6)
- Zm00001d039274
- LOC103630409 (Protein ROS1)
- LOC100191737 (uncharacterized LOC100191737)
- mbd111 (methyl binding domain 111)
- LOC100279552 (uncharacterized LOC100279552)
- mbd106 (methyl binding domain 106)
- LOC103649779 (factor of DNA methylation 1)
- LOC103632028 (DNA (cytosine-5)-methyltransferase 1B)
- LOC100216876 (uncharacterized LOC100216876)
- LOC103636656 (zinc finger CCCH domain-containing protein 19)
- LOC100276351 (uncharacterized LOC100276351)
- LOC103654479 (Protein ENHANCED DOWNY MILDEW 2)
- LOC100383767 (uncharacterized LOC100383767)
- LOC100279204 (dicer-like 104)
- mbd105 (methyl binding domain 105)
- LOC100192479 (DNA cytosine methyltransferase Zmet 3)
- LOC103638385 (protein SAWADEE HOMEODOMAIN HOMOLOG 2)
- LOC542085 (uncharacterized LOC542085)
- LOC103639609 (uncharacterized LOC103639609)
- LOC100304282 (RNA polymerase II C-terminal domain phosphatase-like 1)
- LOC100382704 (uncharacterized LOC100382704)
- LOC100502460 (RNA-dependent DNA polymerase)
- LOC103636574 (protein MICRORCHIDIA 6)
- LOC103629382 (RING/FYVE/PHD zinc finger superfamily protein)
- mbd108 (methyl-binding domain 108)
- LOC100217027 (uncharacterized LOC100217027)
- LOC103642054 (protein argonaute 2)
- LOC100191872 (uncharacterized LOC100191872)
- LOC103646173 (RNA-binding region RNP-1)
- LOC100192562 (uncharacterized LOC100192562)
- LOC109939959 (protein ROS1A)
- LOC542102 (SET domain protein SDG111)
- Zm00001d043928
- LOC100383316 (argonaute104)
- LOC103638903 (RING/FYVE/PHD zinc finger superfamily protein)
- LOC100383007 (putative XH domain family protein)
- LOC103626106 (zinc finger CCCH domain-containing protein 44)
- LOC100304269 (uncharacterized LOC100304269)
- LOC100381552 (putative argonaute family protein)
- LOC103638793 (MORC family CW-type zinc finger protein 3)
- LOC103650383 (histone-lysine N-methyltransferase, H3 lysine-9 specific SUVH1)
- LOC100279850 (uncharacterized LOC100279850)
- LOC542082 (DNA methyl transferase 1)
- LOC100194316 (Zinc finger CCCH domain-containing protein 19)
- LOC109941554 (protein INVOLVED IN DE NOVO 2)
- LOC100384551 (uncharacterized LOC100384551)
- LOC100273981 (uncharacterized LOC100273981)
- LOC541980 (uncharacterized LOC541980)
- LOC541979 (bromodomain protein 103)
- LOC103651618 (protein MICRORCHIDIA 6)
- LOC100382441 (uncharacterized LOC100382441)
- met2 (DNA methyltransferase2)
- LOC100280151 (uncharacterized LOC100280151)
- LOC100272966 (F-box/kelch-repeat protein At5g42350)
- LOC100382420 (RNA polymerase II C-terminal domain phosphatase-like 2)

Chromatin organisation > DNA homeostasis (14):
Zm00001d005982, LOC100282147, Zm00001d039728, LOC100170237, LOC103629301, LOC100285546, LOC100282067, LOC100281609, LOC100272294, Zm00001d046443, LOC100272515, LOC100281257, Zm00001d035554, Zm00001d039440

Chromatin organisation > organelle machinery (7):
LOC100192533 LOC100193662 LOC100275620 LOC100275998 LOC100281276 LOC100283921 LOC100284437

Identifier: 12
Child terms with annotated genes: Chromatin organisation > chromatin structure (106); Chromatin organisation > histone chaperone activities (36); Chromatin organisation > post-translational histone modification (260); Chromatin organisation > nucleosome remodeling (115); Chromatin organisation > DNA methylation (98); Chromatin organisation > DNA homeostasis (14); Chromatin organisation > organelle machinery (7)
